F775_17299 targets (part 3 of 4)
Aegilops tauschii, PlantRegMap

Method: promoter scan with the factor's binding motif, no further support

Genes with the motif in their promoter, continued:
F775_10965, F775_11004, F775_18326, F775_28143, F775_27603, F775_25299, F775_01649, F775_29435, F775_01937, F775_15231, F775_07124, F775_52159, F775_06261, F775_42403, F775_00824, F775_25961, F775_17781, F775_31173, F775_12793, F775_24460, F775_32318, EPlATAG00000001616, F775_26884, F775_07380, F775_28933,
F775_03356, F775_30868, F775_03705, F775_01947, F775_23304, F775_28218, F775_32152, F775_19534, F775_27774, F775_16464, F775_15586, F775_24501, F775_01821, F775_42886, F775_52692, F775_10096, F775_25233, F775_12240, F775_17621, F775_13068, F775_06529, F775_16598, F775_24880, F775_00593, F775_01362,
F775_00586, F775_25031, F775_43264, F775_05864, F775_26457, F775_25938, F775_00561, F775_15371, F775_28331, F775_30283, F775_29589, F775_22176, F775_07535, F775_20812, F775_30414, F775_28813, F775_14291, F775_31999, F775_08218, F775_00221, F775_13666, F775_18005, F775_09106, F775_44025, F775_08572,
F775_28842, F775_43673, F775_07654, F775_25316, F775_31448, F775_05161, F775_23978, F775_06609, F775_24617, F775_23305, F775_30214, F775_01632, F775_16130, F775_23639, F775_32703, F775_02207, F775_29026, F775_31396, F775_28309, F775_15602, F775_10798, F775_27270, F775_01706, F775_32111, F775_05416,
F775_19351, F775_29285, F775_52109, F775_09813, F775_06258, F775_31118, F775_20569, F775_17470, F775_04119, F775_07482, F775_23989, F775_24223, F775_31022, F775_28822, F775_13346, F775_11609, F775_28617, F775_29678, F775_29730, F775_11407, F775_02421, F775_19526, F775_26986, F775_25600, F775_32848,
F775_17007, F775_10083, F775_04406, F775_17401, F775_25321, F775_28699, F775_14160, F775_15667, F775_00360, F775_13958, F775_26938, F775_18338, F775_11734, F775_02384, F775_43459, F775_02401, F775_21506, F775_12213, F775_08683, F775_13481, F775_29553, F775_26270, F775_28327, F775_06478, F775_10470,
F775_52719, F775_02082, F775_11213, F775_24014, F775_52601, F775_15650, F775_07044, F775_01221, F775_32512, F775_18691, F775_29092, F775_43267, F775_06769, F775_02377, F775_17669, F775_03795, F775_04410, F775_43152, F775_23976, F775_23703, F775_12616, F775_07399, F775_03999, F775_19441, F775_26013,
F775_02059, F775_02050, F775_16352, F775_00117, F775_42353, F775_25547, F775_29479, F775_14554, F775_30109, F775_32180, F775_22445, F775_18974, F775_29476, F775_04927, F775_43710, F775_09458, F775_01642, F775_26682, F775_27539, F775_11511, F775_31558, F775_00454, F775_32921, F775_52710, F775_22016,
F775_24278, F775_22355, F775_06893, F775_09578, F775_06607, F775_26000, F775_04971, F775_09478, F775_12461, F775_32619, F775_13014, F775_30126, F775_03379, F775_05887, F775_52259, F775_00871, F775_21874, F775_12827, F775_15874, F775_27346, F775_24809, F775_27179, F775_08332, F775_17166, F775_42890,
F775_02038, F775_03600, F775_04921, F775_01783, F775_10040, F775_22885, F775_43449, F775_10190, F775_29987, F775_12466, F775_11831, F775_06898, F775_07664, F775_06109, F775_12367, F775_17454, F775_31332, F775_05914, F775_17052, F775_05940, F775_20357, F775_42411, F775_27137, F775_05762, F775_06362,
F775_11076, F775_21298, F775_08774, F775_52264, F775_07231, F775_21587, F775_13050, F775_26416, F775_24376, F775_01095, F775_03934, F775_15248, F775_30035, F775_23834, F775_30304, F775_44064, F775_07226, F775_30962, F775_14202, F775_21764, F775_52119, F775_12411, F775_14550, F775_10342, F775_29909,
F775_42374, F775_14375, F775_52088, F775_17235, F775_43591, F775_28009, F775_00614, F775_42547, F775_15555, F775_31441, F775_30346, F775_32133, F775_14797, F775_27135, F775_11042, F775_29986, F775_16390, F775_27809, F775_09868, F775_25912, F775_06828, F775_22782, F775_21347, F775_06300, F775_31852,
F775_26048, F775_12327, F775_31474, F775_30111, F775_07573, F775_27532, F775_32123, F775_16030, F775_07744, F775_00347, F775_16149, F775_02831, F775_10964, F775_05432, F775_26346, F775_06463, F775_01501, F775_22802, F775_10473, F775_19631, F775_32194, F775_08291, F775_28713, F775_07717, F775_16260,
F775_32695, F775_08008, F775_27733, F775_00538, F775_22105, F775_10566, F775_11836, F775_13797, F775_02143, F775_05819, F775_22943, F775_06600, F775_30049, F775_31654, F775_00963, F775_52439, F775_17455, F775_23529, F775_12101, F775_29702, F775_26590, F775_30702, F775_15596, F775_42791, F775_20481,
F775_10905, F775_18791, F775_30684, F775_05573, F775_43545, F775_18210, F775_29368, F775_20632, F775_22859, F775_30197, EPlATAG00000002996, F775_29799, F775_32064, F775_09448, F775_04537, F775_00042, F775_23130, F775_11367, F775_00370, F775_04556, F775_00936, F775_14083, F775_28136, F775_31575, F775_20050,
F775_31229, F775_15028, F775_11342, F775_20114, F775_43420, F775_27901, F775_25874, F775_42524, F775_29283, F775_19142, F775_24463, F775_14542, F775_10281, F775_06324, F775_31677, F775_43290, F775_00938, F775_30627, F775_13385, F775_00638, F775_05221, F775_27147, F775_19869, F775_29597, F775_25009,
F775_28759, F775_31015, F775_13516, F775_27835, F775_25888, F775_04017, F775_19914, F775_12562, F775_04086, F775_09397, F775_28350, F775_02325, F775_07021, F775_20495, F775_18641, F775_17853, F775_26538, F775_13992, F775_29095, F775_26239, F775_10268, F775_08317, F775_10069, F775_08446, F775_18870,
F775_29878, F775_43078, F775_18673, F775_30244, F775_06988, F775_30653, F775_16593, F775_23821, F775_25871, F775_16904, F775_30669, F775_04029, F775_23838, F775_22689, F775_10505, F775_25493, F775_24203, F775_52205, F775_15794, F775_19805, F775_11777, F775_04970, F775_03835, F775_33111, F775_13893,
F775_07566, F775_14045, F775_21610, F775_14604, F775_05127, F775_07748, F775_12147, F775_32246, F775_00651, F775_29183, F775_26710, F775_15194, F775_10167, F775_13804, F775_17117, F775_02659, F775_00089, F775_21003, F775_06262, F775_43758, F775_30329, F775_03096, F775_15485, F775_42306, EPlATAG00000002226,
F775_08459, F775_07741, F775_30157, F775_08432, F775_13340, F775_32530, F775_21814, F775_21022, F775_13676, F775_12438, F775_24470, F775_15682, EPlATAG00000002494, F775_31293, F775_00301, F775_24828, F775_06732, F775_27405, F775_20505, F775_22829, F775_12245, F775_12511, F775_05677, F775_26539, F775_03161,
F775_30282, F775_04983, EPlATAG00000000077, F775_19883, F775_52673, F775_08246, F775_28060, F775_01131, F775_10200, F775_16085, F775_23606, F775_04185, F775_10863, F775_04724, F775_43672, F775_00218, F775_31862, F775_21930, F775_00701, F775_18351, F775_15534, F775_17917, F775_30578, F775_07770, F775_21637,
F775_28252, F775_02847, F775_12191, F775_23607, F775_17869, F775_06345, F775_12141, F775_22777, F775_30320, F775_11879, F775_30279, F775_26414, F775_01525, F775_27993, F775_28592, F775_11843, F775_31018, F775_31000, F775_19913, F775_42743, F775_29145, F775_28558, F775_03318, F775_11270, F775_42476,
F775_08779, F775_19788, F775_14432, F775_43821, F775_05822, F775_10595, F775_12315, F775_00760, F775_10259, F775_10474, F775_26950, F775_13967, F775_27565, F775_13814, F775_43076, F775_09290, F775_52413, F775_27350, F775_07941, F775_19790, F775_26326, F775_11940, F775_28078, F775_03253, F775_28696,
F775_01681, F775_09096, F775_08991, F775_21383, F775_30804, F775_10371, F775_20126, F775_22079, F775_02394, F775_08467, F775_25829, F775_24756, F775_52241, F775_20768, F775_43798, F775_05883, F775_24328, F775_01959, F775_08846, F775_04824, F775_04780, F775_07530, F775_27216, F775_29933, F775_26393,
F775_06995, F775_20786, F775_32670, F775_02483, F775_02290, F775_31483, F775_22198, F775_01348, F775_24078, F775_04610, F775_21360, F775_09699, F775_05268, F775_04382, F775_03891, F775_15615, F775_27838, F775_28844, F775_43509, F775_26113, F775_11569, F775_09150, F775_30330, F775_32258, F775_13063,
F775_05622, F775_17625, F775_10262, F775_27486, F775_42754, F775_12008, F775_32325, F775_20631, F775_08843, F775_02169, F775_01164, F775_22050, F775_23902, F775_13089, F775_33138, F775_10114, F775_28891, F775_09455, F775_25471, F775_14958, F775_21260, F775_52466, F775_26745, F775_03995, F775_00598,
F775_00183, F775_25077, F775_00294, F775_52440, F775_14396, F775_00032, F775_09785, F775_43552, F775_26643, F775_27204, F775_18200, F775_05136, F775_23101, F775_23814, F775_31061, F775_06229, F775_13482, F775_43038, F775_16873, F775_25161, F775_43111, F775_26761, F775_29418, F775_16646, F775_04709,
F775_24996, F775_24484, F775_29164, F775_17091, F775_00882, F775_01278, F775_27335, F775_18978, F775_32849, F775_05191, F775_43855, F775_05680, F775_30089, F775_43659, F775_32726, F775_18708, F775_23829, F775_32200, F775_08336, F775_26456, F775_02621, F775_20015, F775_15049, F775_19066, F775_28777,
F775_29124, F775_15567, F775_01662, F775_03924, F775_03301, F775_19509, F775_05977, F775_32755, F775_22182, F775_17012, F775_52540, F775_22691, F775_09965, F775_29391, F775_19646, F775_43032, F775_31103, F775_31772, F775_03873, F775_03128, F775_12211, F775_21330, F775_06841, F775_14530, F775_30550,
F775_24977, F775_10108, F775_29251, F775_09566, F775_29858, F775_15790, F775_33009, F775_32402, F775_30596, F775_27513, F775_24686, F775_52589, F775_29643, F775_25857, F775_13798, F775_27223, F775_25100, F775_30106, F775_19707, F775_31670, F775_09992, F775_32223, F775_06296, F775_22236, F775_20673,
F775_20883, F775_09394, F775_01745, F775_33268, F775_08184, F775_21697, F775_13309, F775_10625, F775_18313, F775_05352, F775_17368, F775_23511, F775_23631, F775_27611, F775_31211, F775_31023, F775_22843, F775_25313, F775_16273, F775_09504, F775_32326, F775_19155, F775_18700, F775_28620, F775_24908,
F775_17292, F775_11539, F775_21810, F775_23004, F775_01825, F775_01377, F775_27693, F775_43086, F775_43417, F775_25424, F775_42684, F775_20291, F775_18764, F775_31694, F775_24487, F775_07633, F775_19430, F775_29257, F775_22878, F775_13380, F775_17707, F775_11410, F775_13084, F775_21657, F775_05255,
F775_11073, F775_11587, EPlATAG00000001751, F775_14839, F775_16229, F775_27933, EPlATAG00000003062, F775_20356, F775_12676, F775_12510, F775_24728, F775_20907, F775_31884, F775_01799, F775_22776, F775_00587, F775_03188, F775_05660, F775_05524, F775_10017, F775_07508, F775_42312, F775_14694, F775_00314, F775_29990,
F775_14207, F775_03712, F775_16348, F775_25947, F775_30965, F775_25420, F775_12975, F775_29335, F775_10434, F775_30728, F775_08977, F775_07413, F775_29110, F775_07372, F775_21359, F775_30122, F775_25545, F775_02145, F775_15160, F775_11719, F775_20604, F775_19217, F775_23011, F775_27580, F775_13833,
F775_15059, F775_26979, F775_33110, F775_18405, F775_22144, F775_27282, F775_31298, F775_18880, F775_07031, F775_06734, F775_07291, F775_11794, F775_03531, F775_12337, F775_05899, F775_28927, F775_08901, F775_27868, F775_08655, F775_30768, F775_03708, F775_04141, F775_01700, F775_16833, F775_26126,
F775_05444, F775_18606, F775_02984, F775_14010, F775_32083, F775_00653, F775_10780, F775_31486, F775_22657, F775_18077, F775_08356, F775_14414, F775_29442, F775_08727, F775_28889, F775_20323, F775_43881, F775_07005, F775_43419, F775_20953, F775_19585, F775_31383, F775_30311, F775_26469, F775_32470,
F775_17397, F775_21284, F775_19293, F775_06454, F775_26322, F775_26081, F775_31630, F775_24073, F775_23123, F775_09732, F775_16201, F775_23226, F775_43973, F775_02240, F775_08935, F775_11485, F775_52530, F775_13039, F775_52270, F775_31342, F775_23224, F775_15357, F775_29740, F775_07242, F775_02548,
F775_19037, F775_13377, F775_31286, F775_31754, F775_24890, F775_23037, F775_13032, F775_00316, F775_42750, F775_16457, F775_09480, F775_08517, F775_28196, F775_00208, F775_05722, F775_08074, F775_28800, F775_31460, F775_24247, F775_30185, F775_00962, F775_08604, F775_02771, F775_43340, F775_14447,
F775_27283, F775_07085, F775_31375, F775_10164, F775_43193, F775_29471, F775_28474, F775_12265, F775_08202, F775_06539, F775_01757, F775_15699, F775_44096, F775_31168, F775_06775, F775_24579, F775_18781, F775_11779, F775_26918, F775_15435, F775_00868, F775_05448, F775_29185, F775_10269, F775_08721,
F775_06999, F775_13610, F775_32049, F775_32801, F775_26212, F775_19451, F775_02275, F775_08406, F775_13827, F775_01086, F775_31793, F775_04155, F775_18049, F775_03267, F775_44015, F775_26548, F775_12374, F775_32733, F775_17266, F775_09219, F775_12441, F775_14974, F775_01062, F775_18758, F775_04893,
F775_13932, F775_05710, F775_03115, F775_19278, F775_22393, F775_03175, F775_33224, F775_23930, F775_44032, F775_11331, F775_01528, F775_13518, F775_24339, F775_05296, F775_20585, F775_01229, F775_17811, F775_24910, F775_12064, F775_07064, F775_24703, F775_00026, F775_20486, F775_29941, F775_00974,
F775_08144, F775_05036, F775_26336, F775_27299, F775_17497, F775_14489, F775_11138, F775_27184, F775_28435, F775_11675, F775_43547, F775_17511, F775_29957, F775_30460, F775_27752, F775_27903, F775_11998, F775_52621, F775_15184, F775_07356, F775_26890, F775_32777, F775_16758, F775_43859, F775_28512,
F775_20787, F775_20206, F775_03890, F775_03286, F775_21566, F775_03149, F775_25071, F775_24082, F775_28057, F775_10197, F775_26358, F775_52077, F775_12410, F775_30149, F775_04082, F775_07112, F775_09837, EPlATAG00000000393, F775_00927, F775_31530, F775_10679, F775_14204, F775_29006, F775_08725, F775_26389,
F775_20392, F775_20369, F775_04037, F775_14120, F775_21584, F775_10877, F775_19257, F775_20130, F775_13957, F775_18531, F775_12609, F775_21188, F775_08776, F775_31457, F775_21019, F775_14980, F775_14857, F775_24140, F775_07143, F775_05174, F775_03340, F775_24918, F775_30461, F775_28077, F775_00612,
F775_52610, F775_32463, F775_21518, F775_06994, F775_24503, F775_32758, F775_27269, F775_28549, F775_25985, F775_05131, F775_42459, F775_26475, F775_32293, F775_08685, F775_00766, F775_28793, F775_00382, F775_26675, F775_10958, F775_18243, F775_23559, F775_27711, F775_26758, F775_43937, F775_23095,
F775_17937, F775_26039, EPlATAG00000002867, F775_16886, F775_02636, F775_19701, F775_14333, F775_30287, F775_42991, F775_24166, F775_26747, F775_43180, F775_16487, F775_19794, F775_20721, F775_18883, F775_44028, F775_52528, F775_05121, F775_14215, F775_02517, F775_29839, F775_28391, F775_16454, F775_20475,
F775_10261, F775_24449, F775_25819, F775_27778, F775_01918, F775_21227, F775_30841, F775_12342, F775_42917, F775_26525, F775_29094, F775_43783, F775_05959, F775_27149, F775_04586, F775_27134, F775_03732, F775_30801, F775_43752, F775_12366, F775_28448, F775_08241, F775_20179, F775_14629, F775_02280,
F775_11768, F775_08233, F775_26553, F775_16597, F775_18219, F775_05635, F775_27825, F775_02056, F775_12179, F775_43666, F775_19450, F775_02320, F775_07517, F775_03807, F775_23045, F775_15398, F775_13274, F775_05996, F775_31624, F775_27239, F775_02623, F775_43639, F775_28416, F775_08211, F775_19108,
F775_11215, F775_52268, EPlATAG00000000235, F775_22793, F775_10089, F775_05750, F775_21597, F775_18054, F775_18903, F775_25969, F775_22002, F775_03084, F775_14416, F775_24736, F775_27430, F775_14925, F775_11649, F775_26817, F775_21242, F775_24903, F775_01185, F775_11133, F775_00843, F775_05273, F775_03223,
F775_31100, F775_20992, F775_43103, F775_03940, F775_09151, F775_32477, F775_30886, F775_12418, F775_14016, F775_32819, F775_00513, F775_05586, F775_25488, F775_13324, F775_29394, F775_09075, F775_26142, F775_08294, F775_19912, F775_05979, F775_03575, F775_09180, F775_29857, F775_28215, F775_00339,
F775_23150, F775_18986, EPlATAG00000001099, F775_42671, F775_10890, F775_12662, F775_30470, F775_16678, F775_52221, F775_11676, F775_08713, F775_15030, F775_06854, F775_25748, F775_16631, F775_31052, F775_06066, F775_31991, F775_52230, F775_08425, F775_05676, F775_17157, F775_01091, F775_00437, F775_02126,
F775_18991, F775_09682, F775_00966, F775_33293, F775_23539, F775_21384, F775_08608, F775_07557, F775_10832, F775_30493, F775_19068, F775_09482, F775_14540, F775_27889, F775_06295, F775_15423, F775_31389, F775_04052, F775_16978, F775_05575, F775_15133, F775_05616, F775_10700, F775_07692, F775_02718,
F775_26743, F775_32103, F775_32298, F775_20607, F775_28144, F775_09003, F775_15544, F775_08528, F775_24978, F775_42876, F775_19568, F775_32096, F775_25213, F775_05350, F775_02664, F775_44095, F775_16422, F775_09144, F775_23489, F775_21553, F775_05841, F775_15575, F775_13912, F775_31515, F775_30749,
F775_26333, F775_25340, F775_25128, F775_14709, F775_13337, F775_05025, F775_25327, F775_28901, F775_31807, F775_13887, F775_26175, F775_12742, F775_01451, F775_42396, F775_06908, F775_29248, F775_03168, F775_07630, F775_22093, F775_11388, F775_27383, F775_04728, F775_31241, F775_19469, F775_43921,
F775_32812, F775_27200, F775_10054, F775_13652, F775_18988, F775_06651, F775_28559, F775_05028, F775_10355, F775_17328, F775_23189, F775_13110, F775_02347, F775_27535, F775_13096, F775_15215, F775_09535, F775_20863, F775_10720, F775_03925, F775_00681, F775_11644, F775_21965, F775_08815, F775_26165,
F775_13394, F775_29014, F775_15837, F775_30262, F775_27087, F775_30042, F775_17416, F775_05751, F775_13485, F775_05504, F775_31897, F775_20617, F775_43887, F775_28685, F775_04676, F775_32292, F775_22376, F775_04246, F775_05956, F775_17665, F775_31224, F775_27443, F775_52107, F775_28656, F775_20775,
F775_11346, F775_01298, F775_06604, F775_23140, F775_16358, F775_25706, F775_23857, F775_03087, F775_08598, F775_32084, F775_14302, F775_11226, F775_33179, F775_32885, F775_52232, F775_26484, F775_12909, F775_27920, F775_03121, F775_02978, F775_14139, F775_22378, F775_31388, F775_10627, F775_15147,
F775_03670, F775_31927, F775_43709, F775_11017, F775_06170, F775_24932, F775_26063, F775_26491, F775_19493, F775_14254, F775_02077, F775_31511, F775_26305, F775_20694, F775_01767, F775_32956, F775_30949, F775_20340, F775_09663, F775_11315, F775_26515, F775_11490, F775_25645, F775_17696, F775_14913,
F775_31813, F775_28836, F775_11514, F775_08888, F775_10209, F775_12843, F775_30250, F775_21254, F775_18815, F775_25524, F775_29331, F775_07785, F775_24277, F775_18407, F775_17481, F775_13745, F775_07942, F775_18739, F775_18513, F775_30703, F775_31559, F775_19481, F775_05625, F775_03687, F775_00553,
F775_20498, F775_09947, F775_42820, F775_05275, F775_13441, F775_05048, F775_26133, F775_43604, F775_42674, F775_27974, F775_28000, F775_24384, F775_29446, F775_04319, F775_07793, F775_43967, F775_32201, F775_33108, F775_14050, F775_07694, F775_15391, F775_13719, F775_17520, F775_00949, F775_43528,
F775_28034, F775_30665, F775_42501, F775_18135, F775_09600, F775_24448, F775_04431, F775_17080, F775_12884, F775_16703, F775_17799, F775_22989, F775_05256, F775_25495, F775_05510, F775_26773, F775_27556, F775_29731, F775_23536, F775_32128, F775_05425, F775_25099, F775_14918, F775_04846, F775_32836,
F775_08180, F775_02157, F775_14674, F775_07132, F775_16021, F775_12309, F775_23644, F775_27367, F775_08621, F775_11414, F775_21442, F775_01118, F775_09179, F775_27870, F775_01138, F775_15769, F775_28024, F775_05687, F775_43963, F775_32675, F775_06414, F775_19575, F775_24025, F775_10131, F775_10023,
F775_23113, F775_43996, F775_11462, F775_05045, F775_23285, F775_42569, F775_02018, F775_24291, F775_31053, F775_31534, F775_03788, F775_22928, F775_14404, F775_12014, F775_16908, F775_09115, F775_26654, F775_26567, F775_16901, F775_20549, F775_27764, F775_19099, F775_26026, F775_00705, F775_11435,
F775_18235, F775_42997, F775_26495, F775_16630, F775_24171, F775_16983, F775_21644, F775_32307, F775_14669, F775_26243, F775_25980, F775_24080, F775_32886, F775_07984, F775_30317, F775_19597, F775_33205, F775_28426, F775_19633, F775_00396, F775_01368, F775_21639, F775_09571, F775_05715, F775_05766,
F775_31411, F775_28745, F775_22519, F775_08483, F775_24160, F775_06808, F775_10339, F775_07678, F775_06078, F775_21683, F775_26148, F775_17034, F775_30180, F775_21721, F775_42920, F775_15614, F775_05856, EPlATAG00000002540, F775_08244, F775_08522, F775_02758, F775_26252, F775_16327, F775_20306, F775_06593,
F775_13954, F775_24779, F775_42824, F775_08243, F775_22705, F775_22470, F775_02962, F775_10172, F775_07877, F775_13176, F775_05034, F775_01434, F775_03714, F775_05202, F775_11085, F775_17389, F775_00390, F775_06865, F775_10712, F775_30396, F775_11823, F775_23678, F775_09062, F775_04614, F775_26750,
F775_33144, F775_42529, F775_20850, F775_24848, F775_03330, F775_21613, F775_04041, F775_09731, F775_10396, F775_08565, F775_11956, EPlATAG00000000267, F775_13401, F775_09450, F775_29157, F775_17967, F775_29594, F775_29320, F775_27467, F775_03294, F775_27100, F775_09303, EPlATAG00000000730, F775_27814, F775_31605,
F775_28839, F775_28226, F775_09962, F775_16807, F775_02779, F775_25679, F775_52377, F775_52133, F775_30624, F775_26660, F775_43487, F775_16494, F775_26848, F775_44040, F775_01464, F775_08120, F775_43623, F775_16039, F775_30979, F775_10833, F775_14753, F775_26256, F775_21430, F775_28319, F775_18661,
F775_04516, F775_27345, F775_32418, F775_11898, F775_02972, F775_22087, F775_05931, F775_20825, F775_08391, F775_00674, F775_05427, F775_43609, F775_27665, F775_22396, F775_02039, F775_25124, F775_17257, F775_24151, F775_11293, F775_02200, F775_15866, F775_13886, F775_32106, F775_30367, F775_10504,
F775_52398, F775_08091, F775_28639, F775_21776, F775_05353, F775_00906, F775_12025, F775_31401, F775_10050, F775_25027, F775_13173, F775_19313, F775_17516, F775_33090, F775_21166, F775_05057, F775_03099, F775_32047, F775_19756, F775_07264, F775_02356, F775_13313, F775_10975, F775_03675, F775_52218,
F775_18265, F775_24391, F775_06027, F775_02195, F775_18379, F775_28392, F775_33302, F775_22738, F775_05953, F775_20233, F775_30674, F775_29103, F775_18391, F775_11299, F775_21896, F775_13952, F775_10936, F775_24670, F775_04159, F775_16973, F775_28397, F775_05903, F775_11494, F775_31189, F775_21909,
F775_25805, F775_32352, F775_04393, F775_31952, F775_26686, F775_23551, F775_11458, F775_43047, F775_13122, F775_52106, F775_00808, F775_13964, F775_17579, F775_09931, F775_03426, F775_24162, F775_19554, F775_00748, F775_21844, F775_31480, F775_29823, F775_24054, F775_17079, F775_18242, F775_00573,
F775_31954, F775_08440, F775_26207, F775_02308, F775_20972, F775_30739, F775_30269, F775_16277, F775_22469, F775_27969, F775_43003, F775_32185, F775_08183, F775_10048, F775_25413, EPlATAG00000001831, F775_14444, F775_25849, F775_12102, F775_15909, F775_27094, F775_30087, F775_06218, F775_10027, F775_30939,
F775_24006, F775_29369, F775_30869, F775_16566, F775_00094, F775_52213, F775_04914, F775_05547, F775_31879, F775_01180, F775_12426, F775_03869, F775_30662, F775_10363, F775_32766, F775_09774, F775_09140, F775_30518, F775_18264, F775_43765, F775_14151, F775_09651, F775_31758, F775_18112, F775_43019,
F775_42448, F775_05119, F775_23414, F775_02926, F775_09077, F775_03503, F775_25789, F775_05949, F775_42862, F775_24298, F775_10941, F775_26939, F775_02081, F775_31344, F775_30930, F775_11593, F775_27559, F775_09904, F775_18843, F775_09185, F775_09116, F775_29808, F775_05037, F775_28718, F775_29225,
F775_10995, F775_14978, F775_30415, F775_05212, F775_42962, F775_12987, F775_02176, F775_02960, F775_09146, F775_09913, F775_16815, F775_19097, F775_42649, F775_15366, F775_22726, F775_43683, F775_28767, F775_32140, F775_09755, F775_06103, F775_24739, F775_26528, F775_29796, F775_21960, F775_05595,
F775_27688, F775_09263, F775_28156, F775_30480, F775_26511, F775_01575, F775_09117, F775_01195, F775_00138, F775_10243, F775_24830, F775_26500, F775_18124, F775_00709, F775_00147, F775_43681, F775_32022, F775_09306, F775_12703, F775_30874, F775_15008, F775_32281, F775_25579, F775_15709, F775_02751,
F775_07287, F775_20545, F775_15517, F775_42484, F775_27096, F775_42966, F775_15365, F775_26755, F775_30927, F775_05873, F775_23056, F775_08378, F775_23041, F775_05459, F775_16333, F775_32746, F775_21329, F775_00958, F775_31382, F775_30667, F775_22264, F775_23433, F775_31136, F775_23758, F775_25101,
F775_28980, F775_00247, F775_30201, F775_27608, F775_05594, F775_08952, F775_43682, F775_00574, F775_12091, F775_10894, F775_05140, F775_25415, F775_13263, F775_15688, F775_30833, F775_27792, F775_30584, F775_19161, F775_29816, F775_26097, F775_27403, F775_28140, F775_32334, F775_14560, F775_42251,
F775_02743, F775_33025, F775_07801, F775_31993, F775_08803, F775_27506, F775_30990, F775_25216, F775_30721, F775_30694, F775_05252, F775_01167, F775_11155, F775_28664, F775_30326, F775_16559, F775_42525, F775_19494, F775_28949, F775_15288, F775_27849, F775_03700, F775_29849, F775_16875, F775_13140,
F775_31579, F775_20175, F775_08818, F775_21122, F775_28123, F775_05752, F775_12136, F775_19681, F775_04984, F775_10228, F775_29722, F775_31737, F775_07008, F775_19628, F775_20793, F775_28628, F775_19664, F775_05141, F775_32093, F775_05097, F775_20680, F775_09916, F775_09759, F775_26352, F775_16841,
F775_30781, F775_08864, F775_11178, F775_00552, F775_05051, F775_29631, F775_05827, F775_18817, F775_15721, F775_42305, F775_19529, F775_12545, F775_03636, F775_32342, F775_18308, F775_29818, F775_30733, F775_08323, F775_19018, F775_11715, F775_06507, F775_04792, F775_23997, F775_03178, F775_07895,
F775_42364, F775_03988, F775_10115, F775_02834, F775_30559, F775_26245, F775_05209, F775_06215, F775_08210, F775_28694, F775_00361, F775_15126, F775_19276, F775_14078, F775_28521, F775_32332, F775_43512, F775_02151, F775_10689, F775_20341, F775_03263, F775_08178, F775_16439, F775_19392, F775_17582,
F775_02186, F775_05897, F775_33054, F775_05278, F775_29350, F775_03648, F775_04912, F775_06185, F775_03990, F775_07690, F775_02989, F775_18028, F775_00597, F775_20322, F775_04915, F775_29880, F775_26139, F775_26323, F775_14006, F775_26657, F775_23036, F775_12904, F775_20798, F775_01349, F775_08823,
F775_33238, F775_19087, F775_00989, F775_29100, F775_24492, F775_30286, F775_23173, F775_30837, F775_52052, F775_10387, F775_06283, F775_42556, F775_05633, F775_11699, F775_12613, F775_31312, F775_13583, F775_26390, F775_30191, F775_18938, F775_29062, F775_23048, F775_43423, F775_13242, F775_52283
